protein > aa activation > glycine-tRNA ligase
Eucalyptus grandis, MapMan bin assignment (MapMan 3, Phytozome 201)

Identifier: 29.1.14
Parent bin: protein > aa activation

Genes assigned to this bin (3):
- LOC104417875 (glycine--tRNA ligase, mitochondrial 1)
- LOC104453561 (glycine--tRNA ligase, mitochondrial 1)
- LOC104455646 (glycine--tRNA ligase, mitochondrial 1)
